Organism: Diacronema lutheri. Proteins placed by automatic annotation (unreviewed entries).

Sub-pathway: L-lysine from L-alpha-aminoadipate (fungal route)
Step 3 of 3: saccharopine dehydrogenase (NAD(+), L-lysine-forming) (EC 1.5.1.7). Genes: KFE25_013128 (A0A8J6CAH1)
  L-saccharopine + NAD(+) + H2O = L-lysine + 2-oxoglutarate + NADH + H(+) [RHEA:12440]

Pathway: L-lysine biosynthesis via AAA pathway (amino-acid biosynthesis) in Diacronema lutheri.
